Organism: Neoakkermansia glycaniphila. Proteins placed by automatic annotation (unreviewed entries).

Other members. Genes: PYTT_1508 (A0A1C7PAC4)

Pathway: GMP biosynthesis (purine metabolism) in Neoakkermansia glycaniphila.
